autosomal dominant nonsyndromic deafness 75
Mus musculus, Rat Genome Database disease ontology annotations

An autosomal dominant nonsyndromic deafness that has material basis in heterozygous mutation in the TRRAP gene on chromosome 7q22.1.

Identifier: DOID:0112166
Synonyms: autosomal dominant deafness 75; DFNA75; HEARING LOSS, AUTOSOMAL DOMINANT 75
Parent terms: is a autosomal dominant nonsyndromic deafness
Evidence codes: ISO sequence orthology

Genes annotated directly (1):
- Trrap (transformation/transcription domain-associated protein): ISO from OMIM; ISO from ClinVar PMID:25741868
